A KEGG organism pathway
Organism: Comamonas testosteroni TK102 (Prokaryotes > Bacteria > Betaproteobacteria > Comamonas)
The steps and any description are KEGG's general ones. This genome's genes are matched to them by orthology.
Only part of this genome's gene assignments is listed here.

Reaction sequence 1:
1. D-Glucose 1-phosphate => dTDP-glucose. dTTP + D-Glucose 1-phosphate <=> Diphosphate + dTDP-glucose (R02328, EC 2.7.7.24). Catalysed by glucose-1-phosphate thymidylyltransferase: O987_25200.
2. dTDP-glucose => dTDP-4-oxo-6-deoxy-D-glucose. dTDP-glucose <=> dTDP-4-oxo-6-deoxy-D-glucose + H2O (R06513, EC 4.2.1.46). Catalysed by dTDP-glucose 4,6-dehydratase: O987_25210.
3. dTDP-4-oxo-6-deoxy-D-glucose <=> dTDP-4-dehydro-beta-L-rhamnose (R06514, EC 5.1.3.13). Catalysed by dTDP-4-dehydrorhamnose 3,5-epimerase: O987_25195.
4. dTDP-4-dehydro-beta-L-rhamnose => dTDP-L-rhamnose. dTDP-L-rhamnose + NADP+ <=> dTDP-4-dehydro-beta-L-rhamnose + NADPH + H+ (R02777, EC 1.1.1.133). Catalysed by dTDP-4-dehydrorhamnose reductase: O987_25205.

Further reactions:
- 1D-myo-Inositol 3-phosphate => myo-Inositol. 1D-myo-Inositol 3-phosphate + H2O <=> myo-Inositol + Orthophosphate (R01187, EC 3.1.3.25). Catalysed by myo-inositol-1(or 4)-monophosphatase: O987_20680.

The pathway described above: Streptomycin biosynthesis - Comamonas testosteroni TK102
KEGG pathway ctes00521
Class: Metabolism > Biosynthesis of other secondary metabolites

Streptomycin is an aminocyclitol-aminoglycoside antibiotic produced by Streptomyces griseus. Streptomycin consists of aminocyclitol (streptidine), 6-deoxyhexose (streptose), and N-methyl-L-glucosamine moieties, which are formed by independent biosynthetic pathways. All of the moieties are derived from D-glucose. The streptidine moiety is synthesized via myo-inositol, which is then oxidized at C-1 and transaminated to give scyllo-inosamine. After phosphorylation, the compound is transamidinated by arginine. The same procedure is repeated at the C-3 position. The streptose moiety is made from D-glucose via a dTDP-glucose pathway. The exact biosynthetic route for the N-methyl-L-glucosamine moiety is unknown, though the biosynthetic gene cluster have been proposed.

Modules complete in this genome:
- dTDP-L-Rha biosynthesis, Glc-1P => dTDP-L-Rha (M00793)
